Organism: Rhodoplanes roseus. Proteins placed by automatic annotation (unreviewed entries).

Sub-pathway: (S)-allantoin from urate
Step 3 of 3: 2-oxo-4-hydroxy-4-carboxy-5-ureidoimidazoline decarboxylase (EC 4.1.1.97); hydroxyisourate hydrolase (EC 3.5.2.17). Genes: CH341_28855 (A0A327KHH6)
  5-hydroxy-2-oxo-4-ureido-2,5-dihydro-1H-imidazole-5-carboxylate + H(+) = (S)-allantoin + CO2 [RHEA:26301]
  5-hydroxyisourate + H2O = 5-hydroxy-2-oxo-4-ureido-2,5-dihydro-1H-imidazole-5-carboxylate + H(+) [RHEA:23736]

Pathway: urate degradation (purine metabolism) in Rhodoplanes roseus.
